Organism: Vanilla planifolia
Source: MapMan bin assignment (PLAZA 5.0)

VAMP7-group component (17):
HPP92_003220 HPP92_000053 HPP92_024365 HPP92_023558 HPP92_026474 HPP92_007936 HPP92_017268 HPP92_012537 HPP92_027775 HPP92_021237 HPP92_016062 HPP92_017277 HPP92_020360 HPP92_009606 HPP92_023513 HPP92_012528 HPP92_014215

YKT6-group component (4):
HPP92_004387 HPP92_004427 HPP92_016148 HPP92_027190

SEC22-group component (1):
HPP92_009004

MapMan bin: Vesicle trafficking > post-Golgi trafficking > target membrane fusion > membrane fusion complexes > R-type SNARE longin components
Identifier: 22.3.5.1.5
Parent bin: Vesicle trafficking > post-Golgi trafficking > target membrane fusion > membrane fusion complexes
Child terms with annotated genes: Vesicle trafficking > post-Golgi trafficking > target membrane fusion > membrane fusion complexes > R-type SNARE longin components > VAMP7-group component (17); Vesicle trafficking > post-Golgi trafficking > target membrane fusion > membrane fusion complexes > R-type SNARE longin components > YKT6-group component (4); Vesicle trafficking > post-Golgi trafficking > target membrane fusion > membrane fusion complexes > R-type SNARE longin components > SEC22-group component (1)
